Organism: Sphingobacterium haloxyli. Proteins placed by automatic annotation (unreviewed entries).

Sub-pathway: S-adenosyl-L-methionine from L-methionine
Step 1 of 1: methionine adenosyltransferase (EC 2.5.1.6). Genes: metK (C5745_12740, A0A2S9J2I7)
  L-methionine + ATP + H2O = S-adenosyl-L-methionine + phosphate + diphosphate [RHEA:21080]

Pathway: S-adenosyl-L-methionine biosynthesis (amino-acid biosynthesis) in Sphingobacterium haloxyli.
